Homologous recombination - Aequorivita marisscotiae
KEGG pathway aequ03440
Organism: Aequorivita marisscotiae (Prokaryotes > Bacteria > Bacteroidota > Aequorivita)
Genes are placed on KEGG's reference pathway by orthology. The organism may not use every step.
Only part of this genome's gene assignments is listed here.
Class: Genetic Information Processing > Replication and repair

Genes:
ruvC (QCQ61_03055): crossover junction endodeoxyribonuclease RuvC [K01159; EC 3.1.21.10]
dnaB (QCQ61_00210): replicative DNA helicase [K02314; EC 5.6.2.3]
dnaG (QCQ61_01385): DNA primase [K02316; EC 2.7.7.101]
polA (QCQ61_06200): DNA polymerase I [K02335; EC 2.7.7.7]
dnaE (QCQ61_03175): DNA polymerase III subunit alpha [K02337; EC 2.7.7.7]
dnaE (QCQ61_11070): DNA polymerase III subunit alpha [K02337; EC 2.7.7.7]
dnaE (QCQ61_11505): DNA polymerase III subunit alpha [K02337; EC 2.7.7.7]
dnaN (QCQ61_13040): DNA polymerase III subunit beta [K02338; EC 2.7.7.7]
holA (QCQ61_09565): DNA polymerase III subunit delta [K02340; EC 2.7.7.7]
ssb (QCQ61_03695): single-strand DNA-binding protein [K03111]
ssb (QCQ61_05365): single-strand DNA-binding protein [K03111]
ruvB (QCQ61_06335): holliday junction DNA helicase RuvB [K03551; EC 5.6.2.4]
recA (QCQ61_05725): recombination protein RecA [K03553]
recO (QCQ61_04205): DNA repair protein RecO (recombination protein O) [K03584]
recN (QCQ61_15420): DNA repair protein RecN (Recombination protein N) [K03631]
QCQ61_09525: 3'-5' exonuclease [K03657; EC 5.6.2.4]
priA (QCQ61_15005): primosomal protein N' (replication factor Y) (superfamily II helicase) [K04066; EC 5.6.2.4]
recJ (QCQ61_04350): single-stranded-DNA-specific exonuclease [K07462; EC 3.1.-.-]
